Organism: Paraburkholderia caballeronis. Proteins placed by automatic annotation (unreviewed entries).

Sub-pathway: L-homocysteine from S-adenosyl-L-homocysteine
Step 1 of 1: adenosylhomocysteinase (EC 3.13.2.1). Genes: ahcY (SAMN05192542_11277, A0A1H7SMZ2)
  S-adenosyl-L-homocysteine + H2O = L-homocysteine + adenosine [RHEA:21708]

Pathway: L-homocysteine biosynthesis (amino-acid biosynthesis) in Paraburkholderia caballeronis.
